Clusters of the STRING functional association network
Organism: Calidris pugnax
Each line gives the genes, then the name.

RNLS (Renalase, FAD dependent amine oxidase); CPOX (Coproporphyrinogen oxidase); PPOX (Protoporphyrinogen oxidase); ENDOV (Endonuclease V); UROD (Uroporphyrinogen decarboxylase); FECH (Ferrochelatase); ALAD (Aminolevulinate dehydratase); UROS (Uroporphyrinogen III synthase) -> Porphyrin biosynthesis, and Protoporphyrinogen IX biosynthetic process
ABCD4 (ATP binding cassette subfamily D member 4); SETD3 (SET domain containing 3, actin histidine methyltransferase); MMUT (methylmalonyl-CoA mutase); MINDY1 (MINDY lysine 48 deubiquitinase 1); MMACHC (Metabolism of cobalamin associated C); MMAA (Metabolism of cobalamin associated A); SETD4 (SET domain containing 4); MMAB (Metabolism of cobalamin associated B); LMBRD1 (LMBR1 domain containing 1); MMADHC (Metabolism of cobalamin associated D); MCEE (methylmalonyl-CoA epimerase); MINDY2 (MINDY lysine 48 deubiquitinase 2) -> Cobalamin (Cbl) metabolism, and Rubisco LSMT substrate-binding
MMUT (methylmalonyl-CoA mutase); MMACHC (Metabolism of cobalamin associated C); MMAA (Metabolism of cobalamin associated A); MMADHC (Metabolism of cobalamin associated D); MCEE (methylmalonyl-CoA epimerase) -> Cobalamin (Cbl) metabolism
IAH1 (Isoamyl acetate hydrolyzing esterase 1 (putative)); PLPBP (Pyridoxal phosphate binding protein); NAXD (NAD(P)HX dehydratase); PDXK (Pyridoxal kinase); LACC1 (Laccase domain containing 1); PNPO (Pyridoxamine 5'-phosphate oxidase); PGP (Phosphoglycolate phosphatase); NAXE (NAD(P)HX epimerase); ENSCPUP00000026997 (annotation not available); HDHD5 (Haloacid dehalogenase like hydrolase domain containing 5) -> Mixed, incl. Vitamin B6 biosynthetic process, and HAD-hyrolase-like
IAH1 (Isoamyl acetate hydrolyzing esterase 1 (putative)); PDXK (Pyridoxal kinase); PNPO (Pyridoxamine 5'-phosphate oxidase); PGP (Phosphoglycolate phosphatase); NAXE (NAD(P)HX epimerase) -> Vitamin B6 biosynthetic process, and Membrane raft localization
NAGA (alpha-N-acetylgalactosaminidase); LOC106895023 (Beta-galactosidase-1-like protein); IDS (Iduronate 2-sulfatase); ENSCPUP00000001633 (annotation not available); ENSCPUP00000001637 (annotation not available); GLB1 (Galactosidase beta 1); SCPEP1 (Serine carboxypeptidase 1); GM2A (GM2 ganglioside activator); ARSI (Arylsulfatase family member I); SULF2 (Sulfatase 2); DNASE2B (Deoxyribonuclease 2 beta); HGSNAT (Heparan-alpha-glucosaminide N-acetyltransferase); GUSB (Glucuronidase beta); SUMF2 (Sulfatase modifying factor 2); GNS (Glucosamine (N-acetyl)-6-sulfatase); CTSA (Cathepsin A); LOC106898850 (Arylsulfatase D-like); LOC106898852 (Arylsulfatase D-like); LOC106898759 (Arylsulfatase D-like); ST3GAL5 (ST3 beta-galactoside alpha-2,3-sialyltransferase 5); PNPLA8 (Patatin like phospholipase domain containing 8); ST8SIA1 (ST8 alpha-N-acetyl-neuraminide alpha-2,8-sialyltransferase 1); HPSE2 (Heparanase 2 (inactive)); GALNS (Galactosamine (N-acetyl)-6-sulfatase); SULF1 (Sulfatase 1); IDUA (alpha-L-iduronidase); SGSH (N-sulphoglucosamine sulphohydrolase-like); HEXB (Hexosaminidase subunit beta); HAS3 (Hyaluronan synthase 3); HPSE (Heparanase); CNTD1 (Cyclin N-terminal domain containing 1); ARSB (Arylsulfatase B); FAM149B1 (Family with sequence similarity 149 member B1); FAM149A (Family with sequence similarity 149 member A); B3GALNT1 (beta-1,3-N-acetylgalactosaminyltransferase 1 (globoside blood group)); MANBA (Mannosidase beta); ENSCPUP00000025941 (annotation not available); LOC106899409 (Glucosylceramidase-like); LOC106899466 (Glucosylceramidase-like); HEXA (Hexosaminidase subunit alpha); ARSK (Arylsulfatase family member K); ENSCPUP00000028109 (annotation not available); ENSCPUP00000028121 (annotation not available); ARSG (Arylsulfatase G); GLB1L2 (Galactosidase beta 1 like 2); WNK1 (WNK lysine deficient protein kinase 1) -> Glycosaminoglycan degradation, and The activation of arylsulfatases
IDS (Iduronate 2-sulfatase); ARSI (Arylsulfatase family member I); SULF2 (Sulfatase 2); DNASE2B (Deoxyribonuclease 2 beta); HGSNAT (Heparan-alpha-glucosaminide N-acetyltransferase); SUMF2 (Sulfatase modifying factor 2); LOC106898850 (Arylsulfatase D-like); LOC106898852 (Arylsulfatase D-like); LOC106898759 (Arylsulfatase D-like); PNPLA8 (Patatin like phospholipase domain containing 8); IDUA (alpha-L-iduronidase); SGSH (N-sulphoglucosamine sulphohydrolase-like); CNTD1 (Cyclin N-terminal domain containing 1); ARSB (Arylsulfatase B); ENSCPUP00000025941 (annotation not available); ARSK (Arylsulfatase family member K); ENSCPUP00000028109 (annotation not available); ENSCPUP00000028121 (annotation not available); ARSG (Arylsulfatase G); WNK1 (WNK lysine deficient protein kinase 1) -> Sulfuric ester hydrolase activity, and Sulfatase-modifying factor enzyme 1
IDS (Iduronate 2-sulfatase); ARSI (Arylsulfatase family member I); HGSNAT (Heparan-alpha-glucosaminide N-acetyltransferase); SUMF2 (Sulfatase modifying factor 2); LOC106898850 (Arylsulfatase D-like); LOC106898852 (Arylsulfatase D-like); LOC106898759 (Arylsulfatase D-like); IDUA (alpha-L-iduronidase); SGSH (N-sulphoglucosamine sulphohydrolase-like); ARSB (Arylsulfatase B); ARSK (Arylsulfatase family member K); ENSCPUP00000028109 (annotation not available); ENSCPUP00000028121 (annotation not available); ARSG (Arylsulfatase G) -> The activation of arylsulfatases, and Glycosaminoglycan catabolic process
IDS (Iduronate 2-sulfatase); HGSNAT (Heparan-alpha-glucosaminide N-acetyltransferase); IDUA (alpha-L-iduronidase); SGSH (N-sulphoglucosamine sulphohydrolase-like); ARSB (Arylsulfatase B); ARSG (Arylsulfatase G) -> Sulfuric ester hydrolase activity, and Dermatan sulfate proteoglycan metabolic process
PPP6R3 (Protein phosphatase 6 regulatory subunit 3); ENSCPUP00000001258 (annotation not available); SLC2A12 (Solute carrier family 2 member 12); NAAA (N-acylethanolamine acid amidase); PPEF2 (Protein phosphatase with EF-hand domain 2); LOC106898917 (Inositol 1,4,5-trisphosphate receptor-interacting protein-like 1); LOC106898777 (Lysozyme g-like); LOC106892468 (Perilipin-3-like); LOC106892469 (Perilipin-3-like); PLIN2 (Perilipin 2); ANKRD24 (Ankyrin repeat domain 24); SCARB1 (Scavenger receptor class B member 1); ENSCPUP00000011531 (annotation not available); ANKRD44 (Ankyrin repeat domain 44); ENSCPUP00000012206 (annotation not available); PPP6R2 (Protein phosphatase 6 regulatory subunit 2); ENSCPUP00000012983 (annotation not available); ANKRD66 (Ankyrin repeat domain 66); ANKRD28 (Ankyrin repeat domain 28); C1QTNF4 (C1q and TNF related 4); SLC2A6 (Solute carrier family 2 member 6); S100Z (S100 calcium binding protein Z); ENSCPUP00000022505 (annotation not available); RABEPK (Rab9 effector protein with kelch motifs); SLC2A8 (Solute carrier family 2 member 8); ENSCPUP00000025940 (annotation not available); LOC106899555 (Protein MRP-126-like); PLIN1 (Perilipin 1); ENSCPUP00000028641 (annotation not available) -> Mixed, incl. Perilipin family, and Protein localization to T-tubule
ARSI (Arylsulfatase family member I); SUMF2 (Sulfatase modifying factor 2); LOC106898759 (Arylsulfatase D-like); ARSK (Arylsulfatase family member K); ENSCPUP00000028109 (annotation not available) -> Sulfatase-modifying factor enzyme 1, and glucuronate-2-sulfatase activity
PPP6R3 (Protein phosphatase 6 regulatory subunit 3); ENSCPUP00000001258 (annotation not available); NAAA (N-acylethanolamine acid amidase); PPEF2 (Protein phosphatase with EF-hand domain 2); LOC106892468 (Perilipin-3-like); LOC106892469 (Perilipin-3-like); PLIN2 (Perilipin 2); ANKRD24 (Ankyrin repeat domain 24); SCARB1 (Scavenger receptor class B member 1); ANKRD44 (Ankyrin repeat domain 44); PPP6R2 (Protein phosphatase 6 regulatory subunit 2); ANKRD66 (Ankyrin repeat domain 66); ANKRD28 (Ankyrin repeat domain 28); C1QTNF4 (C1q and TNF related 4); ENSCPUP00000022505 (annotation not available); RABEPK (Rab9 effector protein with kelch motifs); ENSCPUP00000025940 (annotation not available); PLIN1 (Perilipin 1) -> Mixed, incl. Perilipin family, and Protein localization to T-tubule
NAGA (alpha-N-acetylgalactosaminidase); LOC106895023 (Beta-galactosidase-1-like protein); ENSCPUP00000001633 (annotation not available); ENSCPUP00000001637 (annotation not available); GLB1 (Galactosidase beta 1); SCPEP1 (Serine carboxypeptidase 1); GM2A (GM2 ganglioside activator); GUSB (Glucuronidase beta); GNS (Glucosamine (N-acetyl)-6-sulfatase); CTSA (Cathepsin A); ST3GAL5 (ST3 beta-galactoside alpha-2,3-sialyltransferase 5); ST8SIA1 (ST8 alpha-N-acetyl-neuraminide alpha-2,8-sialyltransferase 1); GALNS (Galactosamine (N-acetyl)-6-sulfatase); HEXB (Hexosaminidase subunit beta); HAS3 (Hyaluronan synthase 3); FAM149B1 (Family with sequence similarity 149 member B1); FAM149A (Family with sequence similarity 149 member A); B3GALNT1 (beta-1,3-N-acetylgalactosaminyltransferase 1 (globoside blood group)); MANBA (Mannosidase beta); LOC106899409 (Glucosylceramidase-like); LOC106899466 (Glucosylceramidase-like); HEXA (Hexosaminidase subunit alpha); GLB1L2 (Galactosidase beta 1 like 2) -> Keratan sulfate degradation, and Glycolipid catabolic process
LOC106892468 (Perilipin-3-like); PLIN2 (Perilipin 2); SCARB1 (Scavenger receptor class B member 1); ENSCPUP00000022505 (annotation not available); RABEPK (Rab9 effector protein with kelch motifs); ENSCPUP00000025940 (annotation not available); PLIN1 (Perilipin 1) -> Perilipin family, and Apolipoprotein A-I binding
NAGA (alpha-N-acetylgalactosaminidase); ENSCPUP00000001633 (annotation not available); ENSCPUP00000001637 (annotation not available); GLB1 (Galactosidase beta 1); GUSB (Glucuronidase beta); GNS (Glucosamine (N-acetyl)-6-sulfatase); CTSA (Cathepsin A); GALNS (Galactosamine (N-acetyl)-6-sulfatase); HEXB (Hexosaminidase subunit beta); HAS3 (Hyaluronan synthase 3); B3GALNT1 (beta-1,3-N-acetylgalactosaminyltransferase 1 (globoside blood group)); MANBA (Mannosidase beta); LOC106899409 (Glucosylceramidase-like); LOC106899466 (Glucosylceramidase-like); HEXA (Hexosaminidase subunit alpha); GLB1L2 (Galactosidase beta 1 like 2) -> Keratan sulfate degradation, and Glycosyl hydrolases family 2, TIM barrel domain
ENSCPUP00000001633 (annotation not available); ENSCPUP00000001637 (annotation not available); GLB1 (Galactosidase beta 1); GUSB (Glucuronidase beta); GNS (Glucosamine (N-acetyl)-6-sulfatase); CTSA (Cathepsin A); GALNS (Galactosamine (N-acetyl)-6-sulfatase); LOC106899409 (Glucosylceramidase-like) -> Mixed, incl. Beta-galactosidase activity, and Serine carboxypeptidase
GM2A (GM2 ganglioside activator); ST3GAL5 (ST3 beta-galactoside alpha-2,3-sialyltransferase 5); ST8SIA1 (ST8 alpha-N-acetyl-neuraminide alpha-2,8-sialyltransferase 1); FAM149B1 (Family with sequence similarity 149 member B1); FAM149A (Family with sequence similarity 149 member A) -> Protein of unknown function (DUF3719), and ML domain
DCXR (Dicarbonyl and L-xylulose reductase); SPATA20 (Spermatogenesis associated 20); G6PC2 (Glucose-6-phosphatase catalytic subunit 2); LOC106886325 (Uncharacterized oxidoreductase ZK1290.5-like); KLB (Klotho beta); YDJC (YdjC chitooligosaccharide deacetylase homolog); FGF13 (Fibroblast growth factor 13); ENSCPUP00000013487 (annotation not available); ENSCPUP00000013494 (annotation not available); LOC106887543 (Lactase-phlorizin hydrolase-like); GCK (Glucokinase); AKR1A1 (Aldo-keto reductase family 1 member A1); HK1 (Hexokinase-1); CBR1 (Carbonyl reductase [NADPH] 1-like); MIOX (Myo-inositol oxygenase); KL (Klotho); G6PC3 (Glucose-6-phosphatase catalytic subunit 3); PTGR1 (Prostaglandin reductase 1); G6PC (Glucose-6-phosphatase catalytic subunit); PTGR2 (Prostaglandin reductase 2); ENSCPUP00000024511 (annotation not available); ENSCPUP00000024512 (annotation not available); KHK (Ketohexokinase); LOC106885285 (Aldose reductase-like); ENSCPUP00000029096 (annotation not available); LOC106885281 (Aldose reductase-like); ENSCPUP00000029098 (annotation not available) -> Mixed, incl. alditol:NADP+ 1-oxidoreductase activity, and Glycosyl hydrolase family 1
DCXR (Dicarbonyl and L-xylulose reductase); G6PC2 (Glucose-6-phosphatase catalytic subunit 2); LOC106886325 (Uncharacterized oxidoreductase ZK1290.5-like); GCK (Glucokinase); HK1 (Hexokinase-1); CBR1 (Carbonyl reductase [NADPH] 1-like); G6PC3 (Glucose-6-phosphatase catalytic subunit 3); G6PC (Glucose-6-phosphatase catalytic subunit); PTGR2 (Prostaglandin reductase 2); KHK (Ketohexokinase); LOC106885285 (Aldose reductase-like); ENSCPUP00000029096 (annotation not available); LOC106885281 (Aldose reductase-like); ENSCPUP00000029098 (annotation not available) -> Mixed, incl. alditol:NADP+ 1-oxidoreductase activity, and glucose-6-phosphatase activity
DCXR (Dicarbonyl and L-xylulose reductase); LOC106886325 (Uncharacterized oxidoreductase ZK1290.5-like); CBR1 (Carbonyl reductase [NADPH] 1-like); ENSCPUP00000029096 (annotation not available); ENSCPUP00000029098 (annotation not available) -> Carbonyl reductase (NADPH) activity, and alditol:NADP+ 1-oxidoreductase activity
G6PC2 (Glucose-6-phosphatase catalytic subunit 2); GCK (Glucokinase); HK1 (Hexokinase-1); G6PC3 (Glucose-6-phosphatase catalytic subunit 3); KHK (Ketohexokinase) -> glucose-6-phosphatase activity, and Neomycin, kanamycin and gentamicin biosynthesis
SPATA20 (Spermatogenesis associated 20); KLB (Klotho beta); YDJC (YdjC chitooligosaccharide deacetylase homolog); FGF13 (Fibroblast growth factor 13); ENSCPUP00000013487 (annotation not available); ENSCPUP00000013494 (annotation not available); LOC106887543 (Lactase-phlorizin hydrolase-like); AKR1A1 (Aldo-keto reductase family 1 member A1); MIOX (Myo-inositol oxygenase); KL (Klotho); ENSCPUP00000024511 (annotation not available); ENSCPUP00000024512 (annotation not available) -> Mixed, incl. Glycosyl hydrolase family 1, and UDP-glucoronosyl and UDP-glucosyl transferase
KLB (Klotho beta); AKR1A1 (Aldo-keto reductase family 1 member A1); MIOX (Myo-inositol oxygenase); KL (Klotho); ENSCPUP00000024511 (annotation not available); ENSCPUP00000024512 (annotation not available) -> UDP-glucoronosyl and UDP-glucosyl transferase, and Glycosyl hydrolase family 1
SPATA20 (Spermatogenesis associated 20); YDJC (YdjC chitooligosaccharide deacetylase homolog); FGF13 (Fibroblast growth factor 13); ENSCPUP00000013487 (annotation not available); ENSCPUP00000013494 (annotation not available); LOC106887543 (Lactase-phlorizin hydrolase-like) -> Glycosyl hydrolase family 1, and Thioredoxin-like
FAR1 (Fatty acyl-CoA reductase 1); ENSCPUP00000000945 (annotation not available); ACBD5 (acyl-CoA binding domain containing 5); ECI2 (enoyl-CoA delta isomerase 2); ABCD3 (ATP binding cassette subfamily D member 3); PEX6 (Peroxisomal biogenesis factor 6); PEX3 (Peroxisomal biogenesis factor 3); PEX12 (Peroxisomal biogenesis factor 12); AGPS (Alkylglycerone phosphate synthase); PEX5 (Peroxisomal biogenesis factor 5); LOC106896888 (Solute carrier family 25 member 33-like); PEX10 (Peroxisomal biogenesis factor 10); ENSCPUP00000008192 (annotation not available); ENSCPUP00000011824 (annotation not available); FAR2 (Fatty acyl-CoA reductase 2); MPV17 (Mitochondrial inner membrane protein MPV17); PEX1 (Peroxisomal biogenesis factor 1); ENSCPUP00000012563 (annotation not available); ENSCPUP00000014257 (annotation not available); PXMP4 (Peroxisomal membrane protein 4); NMT1 (Glycylpeptide N-tetradecanoyltransferase 1); PHYHD1 (phytanoyl-CoA dioxygenase domain containing 1); LOC106888565 (Carnitine O-acetyltransferase-like); ENSCPUP00000016019 (annotation not available); ENSCPUP00000016020 (annotation not available); GGNBP2 (Gametogenetin binding protein 2); SCP2 (Sterol carrier protein 2); GNPAT (Glyceronephosphate O-acyltransferase); EPHX2 (Epoxide hydrolase 2); LONP2 (Lon peptidase 2, peroxisomal); SLC25A33 (Solute carrier family 25 member 33); PHYH (phytanoyl-CoA 2-hydroxylase); HSDL2 (Hydroxysteroid dehydrogenase like 2); ABCD2 (ATP binding cassette subfamily D member 2); PEX16 (Peroxisomal biogenesis factor 16); PEX5L (Peroxisomal biogenesis factor 5 like); FAM185A (Family with sequence similarity 185 member A); TYSND1 (Trypsin domain containing 1); SLC35D2 (Solute carrier family 35 member D2); SLC25A17 (Solute carrier family 25 member 17); MPV17L2 (MPV17 mitochondrial inner membrane protein like 2); DBI (Diazepam binding inhibitor, acyl-CoA binding protein); GDAP1 (Ganglioside induced differentiation associated protein 1); PEX2 (Peroxisomal biogenesis factor 2); MPV17L (MPV17 mitochondrial inner membrane protein like); PEX14 (Peroxisomal biogenesis factor 14); ACBD6 (acyl-CoA binding domain containing 6); PEX13 (Peroxisomal biogenesis factor 13); LOC106899502 (EF-hand and coiled-coil domain-containing protein 1-like); LOC106887801 (Peroxisomal targeting signal 2 receptor-like); PEX11A (Peroxisomal biogenesis factor 11 alpha); ENSCPUP00000028110 (annotation not available); PEX26 (Peroxisomal biogenesis factor 26); SLC25A20 (Solute carrier family 25 member 20); PEX11G (Peroxisomal biogenesis factor 11 gamma); NMT2 (N-myristoyltransferase 2); ACBD7 (acyl-CoA binding domain containing 7) -> Mixed, incl. Microbody membrane, and Microbody lumen
FAR1 (Fatty acyl-CoA reductase 1); ENSCPUP00000000945 (annotation not available); ACBD5 (acyl-CoA binding domain containing 5); ECI2 (enoyl-CoA delta isomerase 2); ABCD3 (ATP binding cassette subfamily D member 3); PEX6 (Peroxisomal biogenesis factor 6); PEX3 (Peroxisomal biogenesis factor 3); PEX12 (Peroxisomal biogenesis factor 12); AGPS (Alkylglycerone phosphate synthase); PEX5 (Peroxisomal biogenesis factor 5); LOC106896888 (Solute carrier family 25 member 33-like); PEX10 (Peroxisomal biogenesis factor 10); ENSCPUP00000008192 (annotation not available); ENSCPUP00000011824 (annotation not available); FAR2 (Fatty acyl-CoA reductase 2); MPV17 (Mitochondrial inner membrane protein MPV17); PEX1 (Peroxisomal biogenesis factor 1); ENSCPUP00000012563 (annotation not available); ENSCPUP00000014257 (annotation not available); PXMP4 (Peroxisomal membrane protein 4); PHYHD1 (phytanoyl-CoA dioxygenase domain containing 1); GGNBP2 (Gametogenetin binding protein 2); SCP2 (Sterol carrier protein 2); GNPAT (Glyceronephosphate O-acyltransferase); EPHX2 (Epoxide hydrolase 2); LONP2 (Lon peptidase 2, peroxisomal); SLC25A33 (Solute carrier family 25 member 33); PHYH (phytanoyl-CoA 2-hydroxylase); HSDL2 (Hydroxysteroid dehydrogenase like 2); ABCD2 (ATP binding cassette subfamily D member 2); PEX16 (Peroxisomal biogenesis factor 16); PEX5L (Peroxisomal biogenesis factor 5 like); FAM185A (Family with sequence similarity 185 member A); TYSND1 (Trypsin domain containing 1); SLC35D2 (Solute carrier family 35 member D2); SLC25A17 (Solute carrier family 25 member 17); MPV17L2 (MPV17 mitochondrial inner membrane protein like 2); GDAP1 (Ganglioside induced differentiation associated protein 1); PEX2 (Peroxisomal biogenesis factor 2); MPV17L (MPV17 mitochondrial inner membrane protein like); PEX14 (Peroxisomal biogenesis factor 14); PEX13 (Peroxisomal biogenesis factor 13); LOC106887801 (Peroxisomal targeting signal 2 receptor-like); PEX11A (Peroxisomal biogenesis factor 11 alpha); ENSCPUP00000028110 (annotation not available); PEX26 (Peroxisomal biogenesis factor 26); PEX11G (Peroxisomal biogenesis factor 11 gamma) -> Microbody membrane, and Microbody lumen
ENSCPUP00000000945 (annotation not available); ACBD5 (acyl-CoA binding domain containing 5); ECI2 (enoyl-CoA delta isomerase 2); ABCD3 (ATP binding cassette subfamily D member 3); PEX6 (Peroxisomal biogenesis factor 6); PEX3 (Peroxisomal biogenesis factor 3); PEX12 (Peroxisomal biogenesis factor 12); PEX5 (Peroxisomal biogenesis factor 5); LOC106896888 (Solute carrier family 25 member 33-like); PEX10 (Peroxisomal biogenesis factor 10); ENSCPUP00000008192 (annotation not available); ENSCPUP00000011824 (annotation not available); MPV17 (Mitochondrial inner membrane protein MPV17); PEX1 (Peroxisomal biogenesis factor 1); ENSCPUP00000012563 (annotation not available); ENSCPUP00000014257 (annotation not available); PXMP4 (Peroxisomal membrane protein 4); PHYHD1 (phytanoyl-CoA dioxygenase domain containing 1); SCP2 (Sterol carrier protein 2); EPHX2 (Epoxide hydrolase 2); LONP2 (Lon peptidase 2, peroxisomal); SLC25A33 (Solute carrier family 25 member 33); PHYH (phytanoyl-CoA 2-hydroxylase); HSDL2 (Hydroxysteroid dehydrogenase like 2); ABCD2 (ATP binding cassette subfamily D member 2); PEX16 (Peroxisomal biogenesis factor 16); PEX5L (Peroxisomal biogenesis factor 5 like); FAM185A (Family with sequence similarity 185 member A); TYSND1 (Trypsin domain containing 1); SLC25A17 (Solute carrier family 25 member 17); MPV17L2 (MPV17 mitochondrial inner membrane protein like 2); GDAP1 (Ganglioside induced differentiation associated protein 1); PEX2 (Peroxisomal biogenesis factor 2); MPV17L (MPV17 mitochondrial inner membrane protein like); PEX14 (Peroxisomal biogenesis factor 14); PEX13 (Peroxisomal biogenesis factor 13); LOC106887801 (Peroxisomal targeting signal 2 receptor-like); PEX11A (Peroxisomal biogenesis factor 11 alpha); PEX11G (Peroxisomal biogenesis factor 11 gamma) -> Peroxisomal membrane transport, and Class I peroxisomal membrane protein import
ECI2 (enoyl-CoA delta isomerase 2); PEX6 (Peroxisomal biogenesis factor 6); PEX12 (Peroxisomal biogenesis factor 12); PEX5 (Peroxisomal biogenesis factor 5); PEX10 (Peroxisomal biogenesis factor 10); ENSCPUP00000008192 (annotation not available); PEX1 (Peroxisomal biogenesis factor 1); SCP2 (Sterol carrier protein 2); EPHX2 (Epoxide hydrolase 2); LONP2 (Lon peptidase 2, peroxisomal); HSDL2 (Hydroxysteroid dehydrogenase like 2); PEX5L (Peroxisomal biogenesis factor 5 like); FAM185A (Family with sequence similarity 185 member A); TYSND1 (Trypsin domain containing 1); PEX2 (Peroxisomal biogenesis factor 2); PEX14 (Peroxisomal biogenesis factor 14); PEX13 (Peroxisomal biogenesis factor 13) -> Protein import into peroxisome matrix, and SCP-2 sterol transfer family
ECI2 (enoyl-CoA delta isomerase 2); PEX12 (Peroxisomal biogenesis factor 12); PEX5 (Peroxisomal biogenesis factor 5); PEX10 (Peroxisomal biogenesis factor 10); SCP2 (Sterol carrier protein 2); EPHX2 (Epoxide hydrolase 2); HSDL2 (Hydroxysteroid dehydrogenase like 2); PEX5L (Peroxisomal biogenesis factor 5 like); FAM185A (Family with sequence similarity 185 member A); PEX2 (Peroxisomal biogenesis factor 2); PEX14 (Peroxisomal biogenesis factor 14); PEX13 (Peroxisomal biogenesis factor 13) -> Protein import into peroxisome matrix, docking, and Pex2 / Pex12 amino terminal region
ECI2 (enoyl-CoA delta isomerase 2); PEX12 (Peroxisomal biogenesis factor 12); PEX5 (Peroxisomal biogenesis factor 5); SCP2 (Sterol carrier protein 2); PEX2 (Peroxisomal biogenesis factor 2); PEX14 (Peroxisomal biogenesis factor 14); PEX13 (Peroxisomal biogenesis factor 13) -> Mixed, incl. Peroxisomal importomer complex, and propanoyl-CoA C-acyltransferase activity
ENSCPUP00000000945 (annotation not available); ACBD5 (acyl-CoA binding domain containing 5); ABCD3 (ATP binding cassette subfamily D member 3); PEX3 (Peroxisomal biogenesis factor 3); ENSCPUP00000011824 (annotation not available); MPV17 (Mitochondrial inner membrane protein MPV17); ENSCPUP00000012563 (annotation not available); PXMP4 (Peroxisomal membrane protein 4); ABCD2 (ATP binding cassette subfamily D member 2); PEX16 (Peroxisomal biogenesis factor 16); SLC25A17 (Solute carrier family 25 member 17); MPV17L2 (MPV17 mitochondrial inner membrane protein like 2); GDAP1 (Ganglioside induced differentiation associated protein 1); MPV17L (MPV17 mitochondrial inner membrane protein like); PEX11A (Peroxisomal biogenesis factor 11 alpha); PEX11G (Peroxisomal biogenesis factor 11 gamma) -> Class I peroxisomal membrane protein import, and Mpv17 / PMP22 family
ABCD3 (ATP binding cassette subfamily D member 3); PEX3 (Peroxisomal biogenesis factor 3); ENSCPUP00000011824 (annotation not available); ENSCPUP00000012563 (annotation not available); PXMP4 (Peroxisomal membrane protein 4); ABCD2 (ATP binding cassette subfamily D member 2); PEX16 (Peroxisomal biogenesis factor 16); SLC25A17 (Solute carrier family 25 member 17); GDAP1 (Ganglioside induced differentiation associated protein 1); PEX11A (Peroxisomal biogenesis factor 11 alpha); PEX11G (Peroxisomal biogenesis factor 11 gamma) -> Class I peroxisomal membrane protein import
